Organism: Carpinus fangiana
Source: MapMan bin assignment (PLAZA 5.0)

MPP10 module (5):
Cfa025099, Cfa007699, Cfa019303, Cfa019150, Cfa019574

Factor (1):
Cfa025315

Factor (2):
Cfa026849, Cfa005904

Factor (2):
Cfa002196 Cfa023089

Factor (2):
Cfa005371, Cfa024410

Factor (1):
Cfa004853

Factor (1):
Cfa010014

UtpA module (5):
Cfa004766, Cfa013573, Cfa013762, Cfa022606, Cfa027112

UtpB module (8):
Cfa002013, Cfa016059, Cfa002330, Cfa000204, Cfa024923, Cfa027159, Cfa022130, Cfa020756

UtpC module (3):
Cfa023166, Cfa004311, Cfa025732

Factor (3):
Cfa011266, Cfa011268, Cfa024010

Factor (2):
Cfa022757 Cfa008853

Factor (1):
Cfa014656

Factor (2):
Cfa027057 Cfa016817

Factor (2):
Cfa020115, Cfa023914

MapMan bin: Protein biosynthesis > ribosome biogenesis > small ribosomal subunit (SSU) > SSU processome > pre-40S ribosomal subunit nuclear assembly
Identifier: 17.1.3.2.1
Parent bin: Protein biosynthesis > ribosome biogenesis > small ribosomal subunit (SSU) > SSU processome
Child terms with annotated genes: Protein biosynthesis > ribosome biogenesis > small ribosomal subunit (SSU) > SSU processome > pre-40S ribosomal subunit nuclear assembly > MPP10 module (5); Protein biosynthesis > ribosome biogenesis > small ribosomal subunit (SSU) > SSU processome > pre-40S ribosomal subunit nuclear assembly > assembly factor (UTP7) (1); Protein biosynthesis > ribosome biogenesis > small ribosomal subunit (SSU) > SSU processome > pre-40S ribosomal subunit nuclear assembly > assembly factor (UTP14) (2); Protein biosynthesis > ribosome biogenesis > small ribosomal subunit (SSU) > SSU processome > pre-40S ribosomal subunit nuclear assembly > assembly factor (UTP11) (2); Protein biosynthesis > ribosome biogenesis > small ribosomal subunit (SSU) > SSU processome > pre-40S ribosomal subunit nuclear assembly > assembly factor (NOC4) (2); Protein biosynthesis > ribosome biogenesis > small ribosomal subunit (SSU) > SSU processome > pre-40S ribosomal subunit nuclear assembly > assembly factor (SWA3/RH36) (1); Protein biosynthesis > ribosome biogenesis > small ribosomal subunit (SSU) > SSU processome > pre-40S ribosomal subunit nuclear assembly > assembly factor (FAP7) (1); Protein biosynthesis > ribosome biogenesis > small ribosomal subunit (SSU) > SSU processome > pre-40S ribosomal subunit nuclear assembly > UtpA module (5); Protein biosynthesis > ribosome biogenesis > small ribosomal subunit (SSU) > SSU processome > pre-40S ribosomal subunit nuclear assembly > UtpB module (8); Protein biosynthesis > ribosome biogenesis > small ribosomal subunit (SSU) > SSU processome > pre-40S ribosomal subunit nuclear assembly > UtpC module (3); Protein biosynthesis > ribosome biogenesis > small ribosomal subunit (SSU) > SSU processome > pre-40S ribosomal subunit nuclear assembly > assembly factor (ENP1) (3); Protein biosynthesis > ribosome biogenesis > small ribosomal subunit (SSU) > SSU processome > pre-40S ribosomal subunit nuclear assembly > assembly factor (UTP2/NOP14) (2); Protein biosynthesis > ribosome biogenesis > small ribosomal subunit (SSU) > SSU processome > pre-40S ribosomal subunit nuclear assembly > assembly factor (Sof1) (1); Protein biosynthesis > ribosome biogenesis > small ribosomal subunit (SSU) > SSU processome > pre-40S ribosomal subunit nuclear assembly > assembly factor (Rrp9/YAO1) (2); Protein biosynthesis > ribosome biogenesis > small ribosomal subunit (SSU) > SSU processome > pre-40S ribosomal subunit nuclear assembly > assembly factor (RRP5) (2)
